Arginine and proline metabolism in Lachnospira multipara ATCC 19207
Subsystem of AGORA2 Lachnospira multipara ATCC 19207, a genome-scale metabolic model of Lachnospira multipara ATCC 19207, version 2.01. It holds 25 reactions and 24 genes.
Reactions are grouped by the subsystem they have in other AGORA2 strains.

reaction | equation | compartment | EC | gene rule | PMID
1P4H2CBXLAH: 1-Pyrroline-4-hydroxy-2-carboxylate aminohydrolase (decyclizing) | 1-Pyrroline-4-hydroxy-2-carboxylate + H2O + H+ ⇌ 2,5-Dioxopentanoate + Ammonium | cytoplasm | 3.5.4.22 | g.209041.CDS.1043 | -
ACOTA: acetylornithine transaminase | N(2)-acetyl-L-ornithine + 2-Oxoglutarate ⇌ 2-acetamido-5-oxopentanoate + L-glutamate | cytoplasm | 2.6.1.11 | g.209041.CDS.1013 | -
GLU5K: glutamate 5-kinase | ATP + L-glutamate → ADP + L-Glutamate 5-phosphate | cytoplasm | 2.7.2.11 | g.209041.CDS.522 | -
G5SDr: Glutamate-5-semialdehyde dehydrogenase, reversible | L-Glutamate 5-phosphate + H+ + NADPH ⇌ L-Glutamate 5-semialdehyde + NADP+ + phosphate | cytoplasm | 1.2.1.41 | g.209041.CDS.1556 | -
ORNTAC: ornithine transacetylase | N(2)-acetyl-L-ornithine + L-glutamate ⇌ N-acetyl-L-glutamate(2-) + Ornithine | cytoplasm | 2.3.1.35 | g.209041.CDS.1846 | -
ACGK: acetylglutamate kinase | N-acetyl-L-glutamate(2-) + ATP → N-acetyl-L-gamma-glutamyl phosphate(3-) + ADP | cytoplasm | 2.7.2.8 | g.209041.CDS.1518 or g.209041.CDS.1518 | -
HYPSUCORNS: putative succinylornthine synthesis (hypothetical reaction) | Ornithine + Succinate → H2O + N2-Succinyl-L-ornithine | cytoplasm | - | - | -
ORNCD: ornithine cyclodeaminase | Ornithine → Ammonium + L-proline | cytoplasm | 4.3.1.12 | g.209041.CDS.849 | -
P5CRyr: L-ProlineNADP+ 5-oxidoreductase | NADP+ + L-proline ⇌ 1-Pyrroline-5-carboxylate + 2 H+ + NADPH | cytoplasm | 1.5.1.2 | g.209041.CDS.502 | -
PRO1x: L-ProlineNAD+ 5-Oxidoreductase | NAD+ + L-proline → 1-Pyrroline-5-carboxylate + 2 H+ + NADH | cytoplasm | 1.5.1.2, 1.5.99.8 | g.209041.CDS.502 | -
AMID: amidase | 4-Guanidinobutanamide + H2O → 4-Guanidinobutanoate + Ammonium | cytoplasm | 3.5.1.4 | g.209041.CDS.538 | -
AMID2: amidase | H2O + 2-Phenylacetamide → Ammonium + phenylacetate | cytoplasm | 3.5.1.4 | g.209041.CDS.538 | -
AMID4: amidase | Acetamide + H2O → Acetate + Ammonium | cytoplasm | 3.5.1.4 | g.209041.CDS.538 | -
AMID5: amidase | Acrylamide + H2O → acrylate + Ammonium | cytoplasm | 3.5.1.4 | g.209041.CDS.538 | -
ARGDC: arginine decarboxylase | L-arginine + H+ → agmatinium(2+) + CO2 | cytoplasm | 4.1.1.19 | g.209041.CDS.1181 or g.209041.CDS.2002 | -
AGMD: Agmantine deiminase | agmatinium(2+) + H2O → N-Carbamoylputrescine + Ammonium | cytoplasm | 3.5.3.12 | g.209041.CDS.1952 | -
NCPTRCA: N-Carbamoylputrescine amidase | H2O + 2 H+ + N-Carbamoylputrescine → CO2 + Ammonium + Putrescine | cytoplasm | 3.5.1.53 | g.209041.CDS.2396 or g.209041.CDS.538 | -
CBMKr: Carbamate kinase | ATP + CO2 + Ammonium ⇌ ADP + Carbamoyl phosphate + 2 H+ | cytoplasm | 2.7.2.2 | g.209041.CDS.2238 | -
ACOCT: N-acetylornithine carbamoyltransferase | N(2)-acetyl-L-ornithine + Carbamoyl phosphate → N-Acetyl-L-citrulline + phosphate | cytoplasm | 2.1.3.9 | g.209041.CDS.1532 | -
EHGLAT: L-Erythro-4-Hydroxyglutamate:2-Oxoglutarate Aminotransferase | 2-Oxoglutarate + erythro-4-hydroxy-L-glutamate(1-) → 4-hydroxy-2-oxoglutarate(2-) + L-glutamate | cytoplasm | 2.6.1.1 | g.209041.CDS.643 or g.209041.CDS.917 or g.209041.CDS.1852 or g.209041.CDS.1014 | -
DDPGA: 2-dehydro-3-deoxy-phosphogluconate aldolase | 4-hydroxy-2-oxoglutarate(2-) ⇌ glyoxylate + Pyruvate | cytoplasm | 4.1.2.14 | ((g.209041.CDS.1633 or g.209041.CDS.606) and (g.209041.CDS.1633 or g.209041.CDS.606)) or g.209041.CDS.1633 or g.209041.CDS.606 | -
GGGABADr: gamma-glutamyl-gamma aminobutyric acid dehydrogenase | gamma-glutamyl-gamma-butyraldehyde + H2O + NADP+ ⇌ gamma-glutamyl-gamma aminobutyric acid + 2 H+ + NADPH | cytoplasm | 1.2.1.- | g.209041.CDS.558 | -
GGGABARr: Gamma-glutamyl-gamma aminobutyric acid dehydrogenase, NAD | gamma-glutamyl-gamma-butyraldehyde + H2O + NAD+ ⇌ gamma-glutamyl-gamma aminobutyric acid + 2 H+ + NADH | cytoplasm | 1.2.1.- | g.209041.CDS.558 | -
MTAN: methylthioadenosine nucleosidase | 5-Methylthioadenosine + H2O → 5-Methylthio-D-ribose + Adenine | cytoplasm | 3.2.2.16 | (g.209041.CDS.1385 or g.209041.CDS.733) and (g.209041.CDS.1385 or g.209041.CDS.733) | -
SUCCITRDSs: N-succinyl-L-citrulline desuccinylase (spontaneous) | H2O + N-succinyl-L-citrulline → L-citrulline + H+ + Succinate | cytoplasm | - | - | -

Genes: g.209041.CDS.1043, g.209041.CDS.1518, g.209041.CDS.1532, g.209041.CDS.1013, g.209041.CDS.1952, g.209041.CDS.538, g.209041.CDS.1181, g.209041.CDS.2002, g.209041.CDS.2238, g.209041.CDS.1633, g.209041.CDS.606, g.209041.CDS.643, g.209041.CDS.917, g.209041.CDS.1852, g.209041.CDS.1014, g.209041.CDS.1556, g.209041.CDS.558, g.209041.CDS.522, g.209041.CDS.1385, g.209041.CDS.733, g.209041.CDS.2396, g.209041.CDS.849, g.209041.CDS.1846, g.209041.CDS.502